Organism: Histoplasma capsulatum G186AR. Proteins placed by automatic annotation (unreviewed entries).

Sub-pathway: L-valine from pyruvate
Step 1 of 4: acetolactate synthase (EC 2.2.1.6). Genes: HCBG_06855 (C0NU24)
  2 pyruvate + H(+) = (2S)-2-acetolactate + CO2 [RHEA:25249]
Step 2 of 4: ketol-acid reductoisomerase (NADP(+)) (EC 1.1.1.86); ketol-acid reductoisomerase [NAD(P)(+)] (EC 1.1.1.383). Genes: HCBG_08592 (C0NZL2)
  (2R)-2,3-dihydroxy-3-methylbutanoate + NADP(+) = (2S)-2-acetolactate + NADPH + H(+) [RHEA:22068]
  (2R,3R)-2,3-dihydroxy-3-methylpentanoate + NADP(+) = (S)-2-ethyl-2-hydroxy-3-oxobutanoate + NADPH + H(+) [RHEA:13493]
Step 3 of 4: dihydroxy-acid dehydratase (EC 4.2.1.9). Genes: HCBG_01190 (C0NA31)
  (2R)-2,3-dihydroxy-3-methylbutanoate = 3-methyl-2-oxobutanoate + H2O [RHEA:24809]
  (2R,3R)-2,3-dihydroxy-3-methylpentanoate = (S)-3-methyl-2-oxopentanoate + H2O [RHEA:27694]
Step 3 of 4: dihydroxy-acid dehydratase (EC 4.2.1.9). Genes: HCBG_00510 (C0NBL4)
  (2R,3R)-2,3-dihydroxy-3-methylpentanoate = (S)-3-methyl-2-oxopentanoate + H2O [RHEA:27694]
  (2R)-2,3-dihydroxy-3-methylbutanoate = 3-methyl-2-oxobutanoate + H2O [RHEA:24809]

Not placed at a step:
Other members. Genes: HCBG_02351 (C0NIU4)

Pathway: L-valine biosynthesis (amino-acid biosynthesis) in Histoplasma capsulatum G186AR.
